Organism: Mus musculus (translated from human by orthology)
Evidence: text mining, prediction, high-throughput screens or automatic expansion of pathway diagrams; not curated as such by hand

Text-mined or predicted regulation:
- Atf1 (Cyclic AMP-dependent transcription factor ATF-1) induces transcription of [this gene product] [GEREDB; PMID 15913451, 18638447]
- Cdx1 (Homeobox protein CDX-1) induces transcription of [this gene product] [ExTRI; PMID 18005670]
- Gata6 (Transcription factor GATA-6) induces transcription of [this gene product] [ExTRI; PMID 18454176]
- Nfe2l2 (Nuclear factor erythroid 2-related factor 2) induces transcription of [this gene product] [ExTRI; PMID 20347035]
- Pitx2 (Pituitary homeobox 2) induces transcription of [this gene product] [ExTRI; PMID 22120521]
- Sp1 induces transcription of [this gene product] [ExTRI; PMID 18454179]
- Thra (Thyroid hormone receptor alpha) represses transcription of [this gene product] [GEREDB; PMID 20414976]
- Transcription factors without a cited paper, each regulates transcription of [this gene product]: Ar, Ppara [RegNetwork, TRED, DoRothEA confidence D]; Cebpa, Gata2 [PAZAR, DoRothEA confidence D]

Target: Nox1
Identifier: Q8CIZ9
Protein name: NADPH oxidase 1